Vitamins and Cofactor Biosynthesis in Bacillus akibai JCM 9157
Subsystem of EMBL GEMs Bacillus akibai JCM 9157, a genome-scale metabolic model of Bacillus akibai JCM 9157. It holds 8 reactions and 5 genes.
The model file names no subsystems; reactions are grouped by the subsystem or pathway that their identifiers have in BiGG, VMH, KEGG or MetaCyc, so a group may be only a fragment of its pathway.

- Chorismate + H+ + IMP + Phosphoenolpyruvate => CO2 + 2 Phosphate + Pyruvate + Futalosine in the cytosol. Futalosine synthase, no gene assigned.
- H2O + Futalosine => Hypoxanthine + De-hypoxanthine futalosine in the cytosol. Futalosine hydrolase (EC 3.2.2.26), no gene assigned.
- 2 S-Adenosyl-L-methionine + 2 Flavodoxin reduced + De-hypoxanthine futalosine => 2 5'-Deoxyadenosine + 2 Flavodoxin semi oxidized + 2 L-Methionine + Cyclic de-hypoxanthine futalosine in the cytosol. Dehypoxanthinylfutalosine cyclase, encoded by WP_035661227.1 or WP_035662861.1.
- Cyclic de-hypoxanthine futalosine => 1,4-Dihydroxy-2-naphthoate + D-Glyceraldehyde in the cytosol. 1,4-dihydroxy-6-naphthoate synthase, encoded by WP_035666697.1.
- 4-Amino-5-hydroxymethyl-2-methylpyrimidine + CTP => 4-Amino-2-methyl-5-phosphomethylpyrimidine + CDP + H+ in the cytosol. Hydroxymethylpyrimidine kinase (CTP), encoded by WP_035661617.1.
- 4-Amino-5-hydroxymethyl-2-methylpyrimidine + UTP => 4-Amino-2-methyl-5-phosphomethylpyrimidine + H+ + UDP in the cytosol. Hydroxymethylpyrimidine kinase (UTP), encoded by WP_035661617.1.
- 4-Amino-5-hydroxymethyl-2-methylpyrimidine + GTP => 4-Amino-2-methyl-5-phosphomethylpyrimidine + GDP + H+ in the cytosol. Hydroxymethylpyrimidine kinase (GTP), encoded by WP_035661617.1.
- D-4'-Phosphopantothenate + CTP + L-Cysteine => N-((R)-4-Phosphopantothenoyl)-L-cysteine + CDP + H+ + Phosphate in the cytosol. Phosphopantothenate-cysteine ligase (EC 6.3.2.5), encoded by WP_035662538.1.

Genes: WP_035666697.1, WP_035661227.1, WP_035662861.1, WP_035661617.1, WP_035662538.1